Organism: Hymenobacter swuensis DY53, genome GCF_000576555.1 (Bacteroidota); 1 of 7 orthologous groups of one pathway present.

- DotG, Type IVB secretion/DNA transfer system protein DotG/IcmE, contains pentapeptide repeats (COG1357): HSW_RS22065 (WP_052346750.1, 203 aa)
Not found in this genome: DotC (COG6034), DotD (COG6035), DotE (COG6036), DotF (COG6037), DotH (COG6038), DotN (COG6039)

Pathway or system: Type IVB secretion/DNA transfer system.
